# RNA biosynthesis > transcriptional regulation > C2C2 transcription factor superfamily > GATA trancription factor families > transcription factor (C-GATA)

Organism: Marchantia polymorpha
Source: MapMan bin assignment (MapMan store resource 538)

Genes assigned to this bin (2):
- mapoly0017s0009
- mapolyy_b0021

Identifier: 15.5.1.3.2
Parent bin: RNA biosynthesis > transcriptional regulation > C2C2 transcription factor superfamily > GATA trancription factor families
